Gut microbiome atlas model msp_0342: Lysine degradation
Organism: Flavonifractor sp. 2789STDY5834931 / Clostridiales bacterium CCNA10 (metagenomic species pangenome msp_0342)
3 reactions.
The model file names no subsystems; reactions are grouped by the subsystem or pathway that their identifiers have in BiGG, VMH, KEGG or MetaCyc, so a group may be only a fragment of its pathway.

reaction | equation | compartment | EC | gene rule | PMID
L-Lysine carboxy-lyase | L-Lysine + H+ => CO2 + Cadaverine | cytosol | 4.1.1.18 | - | -
4-Trimethylammoniobutanal:NAD+ 1-oxidoreductase | H2O + NAD + 4-Trimethylammoniobutanal => NADH + 2 H+ + gamma-butyrobetaine | cytosol | 1.2.1.3, 1.2.1.47 | - | -
5,10-Methylenetetrahydrofolate:glycine hydroxymethyltransferase | Glycine + 4-Trimethylammoniobutanal <=> 3-Hydroxy-N6,N6,N6-trimethyl-L-lysine | cytosol | 2.1.2.1, 4.1.2.- | - | -